Hexose metabolism in Microlunatus soli

Class: Carbohydrate metabolism. Proteins placed by automatic annotation (unreviewed entries).

Member: aldose 1-epimerase (EC 5.1.3.3). Genes: SAMN04489812_6047 (A0A1H2ALQ5)
  alpha-D-glucose = beta-D-glucose [RHEA:10264]
